# Protein homeostasis > proteolysis > metallopeptidase activities > aminopeptidase activities > M18-class aspartyl aminopeptidase (DAP)

Organism: Setaria viridis
Source: MapMan bin assignment (PLAZA 5.0)

Genes assigned to this bin (2):
- LOC117848554 (probable aspartyl aminopeptidase)
- LOC117857336 (probable aspartyl aminopeptidase)

Identifier: 19.4.5.6.4
Parent bin: Protein homeostasis > proteolysis > metallopeptidase activities > aminopeptidase activities
